Gut microbiome atlas model msp_1185: Purine metabolism
Organism: unclassified Clostridiales 2 (metagenomic species pangenome msp_1185)
48 reactions.
The model file names no subsystems; reactions are grouped by the subsystem or pathway that their identifiers have in BiGG, VMH, KEGG or MetaCyc, so a group may be only a fragment of its pathway.

1. ATP phosphohydrolase (protein-secreting), EC 3.6.1.3, 3.6.1.5, 3.6.1.8, 3.6.1.15, 3.6.3.1, 3.6.3.2, 3.6.3.3, 3.6.3.4, 3.6.3.5, 3.6.3.6, 3.6.3.7, 3.6.3.8, 3.6.3.9, 3.6.3.10, 3.6.3.11, 3.6.3.12, 3.6.3.14, 3.6.3.15, 3.6.3.16, 3.6.3.17, 3.6.3.18, 3.6.3.19, 3.6.3.20, 3.6.3.21, 3.6.3.22, 3.6.3.23, 3.6.3.24, 3.6.3.25, 3.6.3.26, 3.6.3.27, 3.6.3.28, 3.6.3.29, 3.6.3.30, 3.6.3.31, 3.6.3.32, 3.6.3.33, 3.6.3.34, 3.6.3.35, 3.6.3.36, 3.6.3.37, 3.6.3.38, 3.6.3.39, 3.6.3.40, 3.6.3.41, 3.6.3.42, 3.6.3.43, 3.6.3.44, 3.6.3.46, 3.6.3.47, 3.6.3.48, 3.6.3.49, 3.6.3.50, 3.6.3.51, 3.6.3.52, 3.6.3.53, 3.6.4.1, 3.6.4.2, 3.6.4.3, 3.6.4.4, 3.6.4.5, 3.6.4.6, 3.6.4.7, 3.6.4.8, 3.6.4.9, 3.6.4.10, 3.6.4.11, 3.6.1.-
   H2O + ATP -> ADP + Phosphate + H+  (cytosol)

2. ATP:AMP phosphotransferase, EC 2.7.4.3
   ATP + AMP <-> 2 ADP  (cytosol)

3. Adenosine 5'-monophosphate phosphohydrolase, EC 3.1.3.5, 3.1.3.5
   H2O + AMP -> Phosphate + H+ + Adenosine  (cytosol)

4. Adenosine aminohydrolase, EC 3.5.4.4
   H2O + H+ + Adenosine -> NH3 + Inosine  (cytosol)

5. inosine:orthophosphate ribosyltransferase, EC 2.4.2.1, 2.4.2.15
   Phosphate + H+ + Inosine <-> HYXN + Ribose 1-phosphate  (cytosol)

6. IMP:pyrophosphate phosphoribosyltransferase, EC 2.4.2.8
   PRPP + HYXN -> PPi + IMP  (cytosol)

7. Inosine 5'-monophosphate phosphohydrolase, EC 3.1.3.5, 3.1.3.5
   H2O + IMP -> Phosphate + H+ + Inosine  (cytosol)

8. IMP:NAD+ oxidoreductase, EC 1.1.1.205
   H2O + NAD + IMP <-> NADH + H+ + XMP  (cytosol)

9. Xanthosine-5'-phosphate:ammonia ligase (AMP-forming), EC 6.3.4.1, 6.3.5.2
   ATP + NH3 + XMP <-> PPi + AMP + H+ + GMP  (cytosol)

10. ATP:(d)GMP phosphotransferase, EC 2.7.4.8
   ATP + GMP <-> ADP + GDP  (cytosol)

11. Guanosine 5'-monophosphate phosphohydrolase, EC 3.1.3.5, 3.1.3.5
   H2O + GMP -> Phosphate + H+ + Guanosine  (cytosol)

12. guanosine:orthophosphate ribosyltransferase, EC 2.4.2.1, 2.4.2.15
   Phosphate + H+ + Guanosine <-> Guanine + Ribose 1-phosphate  (cytosol)

13. Deoxyguanosine:orthophosphate ribosyltransferase, EC 2.4.2.1, 2.4.2.4
   Phosphate + H+ + Deoxyguanosine <-> Guanine + deoxyribose-1-phosphate  (cytosol)

14. Deoxyadenosine:orthophosphate ribosyltransferase, EC 2.4.2.1, 2.4.2.4
   Phosphate + H+ + Deoxyadenosine <-> Adenine + deoxyribose-1-phosphate  (cytosol)

15. Adenosine:orthophosphate ribosyltransferase, EC 2.4.2.1
   Phosphate + H+ + Adenosine <-> Adenine + Ribose 1-phosphate  (cytosol)

16. Xanthosine:orthophosphate ribosyltransferase, EC 2.4.2.1
   Phosphate + H+ + Xanthosine <-> XAN + Ribose 1-phosphate  (cytosol)

17. Deoxyinosine:orthophosphate ribosyltransferase, EC 2.4.2.1, 2.4.2.4
   Phosphate + H+ + Deoxyinosine <-> HYXN + deoxyribose-1-phosphate  (cytosol)

18. Xanthosine-5'-phosphate:L-glutamine amido-ligase (AMP-forming), EC 6.3.5.2
   H2O + ATP + L-Glutamine + XMP -> PPi + AMP + L-Glutamate + H+ + GMP  (cytosol)

19. Xanthosine 5'-phosphate phosphohydrolase, EC 3.1.3.5, 3.1.3.5
   H2O + XMP -> Phosphate + H+ + Xanthosine  (cytosol)

20. IMP:L-aspartate ligase (GDP-forming), EC 6.3.4.4
   GTP + L-Aspartate + IMP <-> Phosphate + GDP + 2 H+ + Adenylosuccinate  (cytosol)

21. N6-(1,2-Dicarboxyethyl)AMP AMP-lyase, EC 4.3.2.2
   Adenylosuccinate <-> AMP + Fumarate  (cytosol)

22. 1-(5'-Phosphoribosyl)-5-amino-4-(N-succinocarboxamide)-imidazole, EC 4.3.2.2
   SAICAR <-> Fumarate + AICAR  (cytosol)

23. ATP:nucleoside-diphosphate phosphatransferase, EC 2.7.4.6
   ATP + GDP <-> ADP + GTP  (cytosol)

24. ATP:nucleoside-diphosphate phosphatransferase, EC 2.7.4.6
   ATP + NDP <-> ADP + NTP  (cytosol)

25. Guanosine 5'-triphosphate pyrophosphohydrolase, EC 3.6.1.8, 3.6.1.19
   H2O + GTP -> PPi + GMP  (cytosol)

26. ATP:GTP 3'-pyrophosphotransferase, EC 2.7.6.5
   ATP + GTP -> AMP + Guanosine 5'-triphosphate,3'-diphosphate  (cytosol)

27. GTP:pyruvate O2-phosphotransferase, EC 2.7.1.40
   GDP + Phosphoenolpyruvate -> Pyruvate + GTP  (cytosol)

28. ATP:nucleoside-diphosphate phosphatransferase, EC 2.7.4.6
   ATP + IDP <-> ADP + ITP  (cytosol)

29. Inosine 5'-triphosphate pyrophosphohydrolase, EC 3.6.1.8, 3.6.1.19
   H2O + ITP -> PPi + IMP  (cytosol)

30. 5-Phosphoribosylamine:pyrophosphate phosphoribosyltransferase, EC 2.4.2.14
   H2O + L-Glutamine + PRPP -> PPi + L-Glutamate + 5-Phosphoribosylamine  (cytosol)

31. 5-Phospho-D-ribosylamine:glycine ligase (ADP-forming), EC 6.3.4.13
   ATP + Glycine + 5-Phosphoribosylamine -> ADP + Phosphate + H+ + GAR  (cytosol)

32. Deoxyadenosine aminohydrolase, EC 3.5.4.4
   H2O + H+ + Deoxyadenosine -> NH3 + Deoxyinosine  (cytosol)

33. XTP pyrophosphohydrolase, EC 3.6.1.19
   H2O + XTP -> PPi + XMP  (cytosol)

34. ATP:nucleoside-diphosphate phosphatransferase, EC 2.7.4.6
   ATP + dIDP <-> ADP + dITP  (cytosol)

35. 2'-Deoxyinosine-5'-triphosphate pyrophosphohydrolase, EC 3.6.1.19
   H2O + dITP -> PPi + dIMP  (cytosol)

36. 2',3'-Cyclic AMP 3'-nucleotidohydrolase, EC 3.1.4.16
   H2O + 2',3'-Cyclic AMP -> 3'-AMP  (cytosol)

37. 3'-Adenosine monophosphate phosphohydrolase, EC 3.1.3.6
   H2O + 3'-AMP -> Phosphate + H+ + Adenosine  (cytosol)

38. 5'-Phosphoribosylformylglycinamide:L-glutamine amido-ligase, EC 6.3.5.3
   H2O + ATP + L-Glutamine + N-Formyl-GAR -> ADP + Phosphate + L-Glutamate + H+ + 5'-Phosphoribosylformylglycinamidine  (cytosol)

39. 2-(Formamido)-N1-(5-phosphoribosyl)acetamidine cyclo-ligase, EC 6.3.3.1
   ATP + 5'-Phosphoribosylformylglycinamidine <-> ADP + Phosphate + H+ + AIR  (cytosol)

40. 2',3'-Cyclic GMP 3'-nucleotidohydrolase, EC 3.1.4.16
   H2O + 2',3'-Cyclic GMP -> Gp  (cytosol)

41. Guanosine 3'-phosphate phosphohydrolase, EC 3.1.3.6
   H2O + Gp -> Phosphate + H+ + Guanosine  (cytosol)

42. Ribonucleotide reductase: GTP, EC 1.17.4.2
   GTP + trdrd -> H2O + dGTP + trdox  (cytosol)

43. 2'-Deoxyguanosine 5'-triphosphate pyrophosphohydrolase, EC 3.6.1.19
   H2O + dGTP -> PPi + dGMP  (cytosol)

44. 2'-Deoxyguanosine 5'-monophosphate phosphohydrolase, EC 3.1.3.5, 3.1.3.5
   H2O + dGMP -> Phosphate + H+ + Deoxyguanosine  (cytosol)

45. dGTP triphosphohydrolase, EC 3.1.5.1
   H+ + Deoxyguanosine + Triphosphate -> H2O + dGTP  (cytosol)

46. ATP:nucleoside-diphosphate phosphatransferase, EC 2.7.4.6
   ATP + dGDP <-> ADP + dGTP  (cytosol)

47. ATP:(d)GMP phosphotransferase, EC 2.7.4.12, 2.7.4.8
   ATP + dGMP <-> ADP + dGDP  (cytosol)

48. dATP:pyruvate O2-phosphotransferase, EC 2.7.1.40
   Phosphoenolpyruvate + dGDP -> Pyruvate + dGTP  (cytosol)